Pathway: Penicillin and cephalosporin biosynthesis - Pandoraea pnomenusa RB38
KEGG pathway ppno00311
Organism: Pandoraea pnomenusa RB38 (Prokaryotes > Bacteria > Betaproteobacteria > Pandoraea)
Derived from the reference map by orthology, which does not show that the pathway is active here.
Class: Metabolism > Biosynthesis of other secondary metabolites

Reactions
* Cephalosporin C => (7R)-7-(5-Carboxy-5-oxopentanoyl)aminocephalosporinate. Cephalosporin C + H2O + Oxygen <=> (7R)-7-(5-Carboxy-5-oxopentanoyl)aminocephalosporinate + Ammonia + Hydrogen peroxide (R07400, EC 1.4.3.3). Catalysed by D-amino-acid oxidase: DA70_13830.
* Penicillin => 6-Aminopenicillanate. Penicillin + H2O <=> Carboxylate + 6-Aminopenicillanate (R02170, EC 3.5.1.11). Catalysed by penicillin G amidase: DA70_03775, DA70_18685.
